L-homocysteine biosynthesis in Streptomyces zinciresistens K42

Class: Amino-acid biosynthesis. Proteins placed by automatic annotation (unreviewed entries).

Sub-pathway: L-homocysteine from S-adenosyl-L-homocysteine
Step 1 of 1: adenosylhomocysteinase (EC 3.13.2.1). Genes: ahcY (SZN_24273, G2GH70)
  S-adenosyl-L-homocysteine + H2O = L-homocysteine + adenosine [RHEA:21708]
